One subsystem of Path2Models BMID000000140318, a genome-scale metabolic model of Brachyspira intermedia (strain ATCC 51140 / PWS/A): 18 reactions and 15 genes.
The model assigns no subsystems; reactions are grouped by the KEGG pathway of their KEGG reaction, so a group may be only a fragment of its pathway. Arrows are two-way because the pipeline did not curate directions.

reaction | equation | compartment | EC | gene rule | PMID
D-fructose-1,6-bisphosphate D-glyceraldehyde-3-phosphate-lyase (glycerone-phosphate-forming) | D-fructofuranose 1,6-bisphosphate(4-) <-> D-glyceraldehyde 3-phosphate + glycerone phosphate | intracellular | 4.1.2.13 | BINT_RS08815 | -
D-glyceraldehyde-3-phosphate:NAD+ oxidoreductase (phosphorylating) | H(+) + NADH(2-) + 3-phosphonato-D-glyceroyl phosphate(4-) <-> D-glyceraldehyde 3-phosphate + NAD(+) + phosphate | intracellular | 1.2.1.12, 1.2.1.13, 1.2.1.59 | gap | -
D-glyceraldehyde-3-phosphate aldose-ketose-isomerase | glycerone phosphate <-> D-glyceraldehyde 3-phosphate | intracellular | 5.3.1.1 | tpiA | -
Sedoheptulose-7-phosphate:D-glyceraldehyde-3-phosphate glycolaldehyde transferase | sedoheptulose 7-phosphate(2-) + D-glyceraldehyde 3-phosphate <-> D-xylulose 5-phosphate(2-) + D-ribose 5-phosphate | intracellular | 2.2.1.1 | BINT_RS09430 or BINT_RS09435 | -
D-ribose-5-phosphate aldose-ketose-isomerase | D-ribulose 5-phosphate(2-) <-> D-ribose 5-phosphate | intracellular | 5.3.1.20, 5.3.1.6 | rpiB | -
D-Ribulose-5-phosphate 3-epimerase | D-xylulose 5-phosphate(2-) <-> D-ribulose 5-phosphate(2-) | intracellular | 5.1.3.1 | rpe | -
D-Fructose 6-phosphate:D-glyceraldehyde-3-phosphate glycolaldehyde transferase | D-xylulose 5-phosphate(2-) + D-erythrose 4-phosphate(2-) <-> D-glyceraldehyde 3-phosphate + beta-D-fructofuranose 6-phosphate(2-) | intracellular | 2.2.1.1 | BINT_RS09430 or BINT_RS09435 | -
D-glyceraldehyde-3-phosphate:NADP+ oxidoreductase (phosphorylating) | H(+) + 3-phosphonato-D-glyceroyl phosphate(4-) + NADPH <-> NADP(+) + D-glyceraldehyde 3-phosphate + phosphate | intracellular | 1.2.1.13, 1.2.1.59 | gap | -
(S)-Malate:NADP+ oxidoreductase(oxaloacetate-decarboxylating) | CO(2) + pyruvate + NADPH <-> NADP(+) + (S)-malate | intracellular | 1.1.1.38, 1.1.1.39, 1.1.1.40, 4.1.1.3 | BINT_RS01115 | -
(S)-malate:NAD+ oxidoreductase (decarboxylating) | NAD(+) + (S)-malate <-> NADH(2-) + CO(2) + pyruvate | intracellular | 1.1.1.38, 1.1.1.39, 1.1.1.40, 4.1.1.3 | BINT_RS01115 | -
ATP:oxaloacetate carboxy-lyase (transphosphorylating;phosphoenolpyruvate-forming) | CO(2) + ADP + phosphoenolpyruvate <-> ATP + oxaloacetate | intracellular | 4.1.1.49 | BINT_RS10480 | -
L-Aspartate:2-oxoglutarate aminotransferase | oxaloacetate + L-glutamate <-> 2-oxoglutarate + L-aspartate(1-) | intracellular | 2.6.1.1 | BINT_RS04525 or BINT_RS04530 | -
L-Alanine:2-oxoglutarate aminotransferase | pyruvate + L-glutamate <-> 2-oxoglutarate + L-alanine zwitterion | intracellular | 2.6.1.2 | BINT_RS04525 or BINT_RS04530 | -
phosphate:oxaloacetate carboxy-lyase (adding phosphate;phosphoenolpyruvate-forming) | H(+) + oxaloacetate + phosphate <-> CO(2) + H2O + phosphoenolpyruvate | intracellular | 4.1.1.31 | BINT_RS10480 | -
ATP:pyruvate,phosphate phosphotransferase | pyruvate + ATP + phosphate <-> H(+) + diphosphate(3-) + AMP + phosphoenolpyruvate | intracellular | 2.7.9.1 | ppdK | -
D-Fructose-1,6-bisphosphate 1-phosphohydrolase | H2O + D-fructofuranose 1,6-bisphosphate(4-) <-> beta-D-fructofuranose 6-phosphate(2-) + phosphate | intracellular | 3.1.3.11 | BINT_RS14070 or pfkA | -
Sedoheptulose 1,7-bisphosphate D-glyceraldehyde-3-phosphate-lyase | D-erythrose 4-phosphate(2-) + glycerone phosphate <-> sedoheptulose 1,7-bisphosphate(4-) | intracellular | 4.1.2.-, 4.1.2.13 | BINT_RS08815 | -
ATP:3-phospho-D-glycerate 1-phosphotransferase | 3-phosphonato-D-glyceroyl phosphate(4-) + ADP <-> 3-phospho-D-glycerate + ATP | intracellular | 2.7.2.3 | BINT_RS14160 | -

Genes: BINT_RS08815, gap, tpiA, BINT_RS14070, pfkA, BINT_RS14160, BINT_RS09430, BINT_RS09435, rpiB, rpe, BINT_RS04525, BINT_RS04530, ppdK, BINT_RS01115, BINT_RS10480

Subsystem: Carbon fixation in photosynthetic organisms